One subsystem of phaeogem Pelvetia canaliculata, a genome-scale metabolic model of Pelvetia canaliculata: 16 reactions and 20 genes.

reaction | equation | compartment | EC | gene rule | PMID
3-oxo-arachidoyl-CoA synthase | malonyl-CoA + stearoyl-CoA + H+ -> 3-oxoicosanoyl-CoA + CO2 + CoA | cytosol | - | (P_canaliculata_contig13938_5066_1) or (P_canaliculata_contig1382_4902_1) or (P_canaliculata_contig42903_16384_1) or (P_canaliculata_contig19821_9936_1) or (P_canaliculata_contig9274_23258_1) or (P_canaliculata_contig768_21312_1) or (P_canaliculata_contig6007_19284_1) or (P_canaliculata_contig3186_13971_1 and P_canaliculata_contig768_21312_1) or (P_canaliculata_contig9274_23258_1 and P_canaliculata_contig1382_4902_1) or (P_canaliculata_contig3186_13971_1) or (P_canaliculata_contig7251_20812_1) or (P_canaliculata_contig6007_19284_1 and P_canaliculata_contig42903_16384_1) | -
3-oxo-arachidoyl-CoA reductase | 3-oxoicosanoyl-CoA + NADPH + H+ -> (3R)-3-hydroxy-arachidoyl-CoA + NADP+ | cytosol | - | (P_canaliculata_contig9001_22921_1) or (P_canaliculata_contig2441_11679_1) or (P_canaliculata_contig212_10535_1 and P_canaliculata_contig3982_15697_1) | -
(3R)-3-hydroxyacyl-CoA hydro-lyase | (3R)-3-hydroxy-arachidoyl-CoA -> trans-arachido-2-enoyl-CoA + H2O | cytosol | - | (P_canaliculata_contig27371_12672_1) or (P_canaliculata_contig80_21722_1) or (P_canaliculata_contig17969_9103_1) | -
trans-arachidon-2-enoyl-CoA reductase | trans-arachido-2-enoyl-CoA + NADPH + H+ -> arachidoyl-CoA + NADP+ | cytosol | - | (P_canaliculata_contig15719_7124_1) or (P_canaliculata_contig68_20231_1) or (P_canaliculata_contig1799_9112_1 and P_canaliculata_contig19_9578_1) or (P_canaliculata_contig19_9578_1) | -
3-oxo-behenoyl-CoA synthase | malonyl-CoA + arachidoyl-CoA + H+ -> 3-oxobehenoyl-CoA + CO2 + CoA | cytosol | - | (P_canaliculata_contig13938_5066_1) or (P_canaliculata_contig3186_13971_1 and P_canaliculata_contig768_21312_1) or (P_canaliculata_contig9274_23258_1) or (P_canaliculata_contig7251_20812_1) or (P_canaliculata_contig6007_19284_1) or (P_canaliculata_contig19821_9936_1) or (P_canaliculata_contig3186_13971_1) or (P_canaliculata_contig42903_16384_1) or (P_canaliculata_contig768_21312_1) or (P_canaliculata_contig6007_19284_1 and P_canaliculata_contig42903_16384_1) or (P_canaliculata_contig1382_4902_1) or (P_canaliculata_contig9274_23258_1 and P_canaliculata_contig1382_4902_1) | -
3-oxo-behenoyl-CoA reductase | 3-oxobehenoyl-CoA + NADPH + H+ -> (3R)-3-hydroxybehenoyl-CoA + NADP+ | cytosol | - | (P_canaliculata_contig9001_22921_1) or (P_canaliculata_contig2441_11679_1) or (P_canaliculata_contig212_10535_1 and P_canaliculata_contig3982_15697_1) | -
(3R)-3-hydroxyacyl-CoA hydro-lyase | (3R)-3-hydroxybehenoyl-CoA -> trans-docos-2-enoyl-CoA + H2O | cytosol | - | (P_canaliculata_contig27371_12672_1) or (P_canaliculata_contig80_21722_1) or (P_canaliculata_contig17969_9103_1) | -
trans-docosan-2-enoyl-CoA reductase | trans-docos-2-enoyl-CoA + NADPH + H+ -> docosanoyl-CoA + NADP+ | cytosol | - | (P_canaliculata_contig1799_9112_1 and P_canaliculata_contig19_9578_1) or (P_canaliculata_contig68_20231_1) or (P_canaliculata_contig15719_7124_1) or (P_canaliculata_contig19_9578_1) | -
3-oxo-lignoceronyl-CoA synthase | malonyl-CoA + docosanoyl-CoA + H+ -> CO2 + CoA + 3-oxolignoceroyl-CoA | cytosol | - | (P_canaliculata_contig13938_5066_1) or (P_canaliculata_contig3186_13971_1 and P_canaliculata_contig768_21312_1) or (P_canaliculata_contig9274_23258_1) or (P_canaliculata_contig7251_20812_1) or (P_canaliculata_contig6007_19284_1) or (P_canaliculata_contig19821_9936_1) or (P_canaliculata_contig3186_13971_1) or (P_canaliculata_contig42903_16384_1) or (P_canaliculata_contig768_21312_1) or (P_canaliculata_contig6007_19284_1 and P_canaliculata_contig42903_16384_1) or (P_canaliculata_contig1382_4902_1) or (P_canaliculata_contig9274_23258_1 and P_canaliculata_contig1382_4902_1) | -
3-oxo-lignoceroyl-CoA reductase | 3-oxolignoceroyl-CoA + NADPH + H+ -> (3R)-3-hydroxylignoceroyl-CoA + NADP+ | cytosol | - | (P_canaliculata_contig2441_11679_1) or (P_canaliculata_contig212_10535_1 and P_canaliculata_contig3982_15697_1) or (P_canaliculata_contig9001_22921_1) | -
(3R)-3-hydroxyacyl-CoA hydro-lyase | (3R)-3-hydroxylignoceroyl-CoA -> H2O + trans-lignocer-2-enoyl-CoA | cytosol | - | (P_canaliculata_contig27371_12672_1) or (P_canaliculata_contig80_21722_1) or (P_canaliculata_contig17969_9103_1) | -
trans-lignocero-2-enoyl-CoA reductase | trans-lignocer-2-enoyl-CoA + NADPH + H+ -> lignoceroyl-CoA + NADP+ | cytosol | - | (P_canaliculata_contig1799_9112_1 and P_canaliculata_contig19_9578_1) or (P_canaliculata_contig68_20231_1) or (P_canaliculata_contig15719_7124_1) or (P_canaliculata_contig19_9578_1) | -
3-oxo-cerotoyl-CoA synthase | malonyl-CoA + lignoceroyl-CoA + H+ -> 3-oxocerotoyl-CoA + CO2 + CoA | cytosol | - | (P_canaliculata_contig768_21312_1) or (P_canaliculata_contig19821_9936_1) or (P_canaliculata_contig9274_23258_1) or (P_canaliculata_contig42903_16384_1) or (P_canaliculata_contig13938_5066_1) or (P_canaliculata_contig6007_19284_1 and P_canaliculata_contig42903_16384_1) or (P_canaliculata_contig3186_13971_1 and P_canaliculata_contig768_21312_1) or (P_canaliculata_contig1382_4902_1) or (P_canaliculata_contig3186_13971_1) or (P_canaliculata_contig6007_19284_1) or (P_canaliculata_contig9274_23258_1 and P_canaliculata_contig1382_4902_1) or (P_canaliculata_contig7251_20812_1) | -
3-oxo-cerotoyl-CoA reductase | 3-oxocerotoyl-CoA + NADPH + H+ -> (3R)-3-hydroxycerotoyl-CoA + NADP+ | cytosol | - | (P_canaliculata_contig2441_11679_1) or (P_canaliculata_contig212_10535_1 and P_canaliculata_contig3982_15697_1) or (P_canaliculata_contig9001_22921_1) | -
(3R)-3-hydroxyacyl-CoA hydro-lyase | (3R)-3-hydroxycerotoyl-CoA -> trans-cerot-2-enoyl-CoA + H2O | cytosol | - | (P_canaliculata_contig27371_12672_1) or (P_canaliculata_contig80_21722_1) or (P_canaliculata_contig17969_9103_1) | -
trans-cerot-2-enoyl-CoA reductase | trans-cerot-2-enoyl-CoA + NADPH + H+ -> cerotoyl-CoA + NADP+ | cytosol | - | (P_canaliculata_contig1799_9112_1 and P_canaliculata_contig19_9578_1) or (P_canaliculata_contig68_20231_1) or (P_canaliculata_contig15719_7124_1) or (P_canaliculata_contig19_9578_1) | -

Genes: P_canaliculata_contig13938_5066_1, P_canaliculata_contig1382_4902_1, P_canaliculata_contig42903_16384_1, P_canaliculata_contig19821_9936_1, P_canaliculata_contig9274_23258_1, P_canaliculata_contig768_21312_1, P_canaliculata_contig6007_19284_1, P_canaliculata_contig3186_13971_1, P_canaliculata_contig7251_20812_1, P_canaliculata_contig9001_22921_1, P_canaliculata_contig2441_11679_1, P_canaliculata_contig212_10535_1, P_canaliculata_contig3982_15697_1, P_canaliculata_contig27371_12672_1, P_canaliculata_contig80_21722_1, P_canaliculata_contig17969_9103_1, P_canaliculata_contig15719_7124_1, P_canaliculata_contig68_20231_1, P_canaliculata_contig1799_9112_1, P_canaliculata_contig19_9578_1

Subsystem: very long chain fatty acid biosynthesis II